Amino acid metabolism > biosynthesis > shikimate family
Coffea canephora, MapMan bin assignment (PLAZA 5.0)

Identifier: 4.1.5
Parent bin: Amino acid metabolism > biosynthesis
Child terms with annotated genes: Amino acid metabolism > biosynthesis > shikimate family > shikimate pathway (13); Amino acid metabolism > biosynthesis > shikimate family > phenylalanine and tyrosine (10); Amino acid metabolism > biosynthesis > shikimate family > tryptophan (11)

Amino acid metabolism > biosynthesis > shikimate family > shikimate pathway (13):
Cc00_g20100, Cc07_g01110, Cc09_g02030, Cc10_g06820, Cc07_g14820, Cc07_g16270, Cc07_g14800, Cc07_g11060, Cc09_g02040, Cc01_g20200, Cc02_g32950, Cc02_g24040, Cc03_g02470

Amino acid metabolism > biosynthesis > shikimate family > phenylalanine and tyrosine (10):
- Cc02_g15610
- Cc09_g01580
- Cc08_g07910
- Cc05_g04350
- Cc02_g05870
- Cc01_g09780
- Cc07_g03760
- Cc01_g11680
- Cc06_g07760
- Cc07_g15560

Amino acid metabolism > biosynthesis > shikimate family > tryptophan (11):
Cc05_g13460, Cc01_g14070, Cc11_g05880, Cc00_g17040, Cc11_g09840, Cc00_g28210, Cc02_g06730, Cc04_g11110, Cc07_g01950, Cc04_g12170, Cc02_g06410
